Fatty acid biosynthesis in unclassified Oscillibacter (metagenomic species pangenome msp_0670)
Subsystem of Gut microbiome atlas model msp_0670, a genome-scale metabolic model of unclassified Oscillibacter (metagenomic species pangenome msp_0670). It holds 27 reactions.
The model file names no subsystems; reactions are grouped by the subsystem or pathway that their identifiers have in BiGG, VMH, KEGG or MetaCyc, so a group may be only a fragment of its pathway.

1. Acetyl-CoA:carbon-dioxide ligase (ADP-forming) (rxn00533), EC 6.4.1.2
   ATP + Acetyl-CoA + H2CO3 <=> ADP + Phosphate + H+ + Malonyl-CoA  (cytosol)

2. (3R)-3-Hydroxybutanoyl-[acyl-carrier-protein] hydro-lyase (rxn05329), EC 4.2.1.58
   (R)-3-Hydroxybutanoyl-[acyl-carrier protein] <=> H2O + But-2-enoyl-[acyl-carrier protein]  (cytosol)

3. (3R)-3-Hydroxybutanoyl-[acyl-carrier protein]:NADP+ oxidoreductase (rxn05339), EC 1.1.1.100, 2.3.1.85, 2.3.1.86
   NADP + (R)-3-Hydroxybutanoyl-[acyl-carrier protein] <=> NADPH + H+ + Acetoacetyl-ACP  (cytosol)

4. Octanoyl-[acyl-carrier protein]:malonyl-[acyl-carrier-protein] (rxn05343), EC 2.3.1.41, 2.3.1.85, 2.3.1.86, 2.3.1.179, 2.3.1.180
   H+ + Octanoyl-ACP + Malonyl-acyl-carrierprotein- => CO2 + 3-oxodecanoyl-acp + ACP  (cytosol)

5. (3R)-3-Hydroxydecanoyl-[acyl-carrier-protein]:NADP+ oxidoreductase (rxn05338), EC 1.1.1.100, 2.3.1.85, 2.3.1.86
   NADPH + H+ + 3-oxodecanoyl-acp => NADP + (R)-3-Hydroxydecanoyl-[acyl-carrier protein]  (cytosol)

6. (3R)-3-Hydroxybutanoyl-[acyl-carrier-protein] hydro-lyase (rxn05333), EC 2.3.1.85, 2.3.1.86, 4.2.1.58, 4.2.1.60, 4.2.1.61
   (R)-3-Hydroxydecanoyl-[acyl-carrier protein] <=> H2O + (2E)-Decenoyl-[acp]  (cytosol)

7. Tetradecanoyl-[acyl-carrier protein]:malonyl-[acyl-carrier-protein] (rxn05344), EC 2.3.1.41, 2.3.1.85, 2.3.1.86, 2.3.1.179, 2.3.1.180
   H+ + Myristoyl-ACP + Malonyl-acyl-carrierprotein- => CO2 + 3-oxohexadecanoyl-acp + ACP  (cytosol)

8. (3R)-3-Hydroxypalmitoyl-[acyl-carrier-protein]:NADP+ oxidoreductase (rxn05336), EC 1.1.1.100, 2.3.1.85, 2.3.1.86
   NADPH + H+ + 3-oxohexadecanoyl-acp => NADP + R-3-hydroxypalmitoyl-acyl-carrierprotein-  (cytosol)

9. (3R)-3-Hydroxypalmitoyl-[acyl-carrier-protein] hydro-lyase (rxn05332), EC 2.3.1.85, 2.3.1.86, 4.2.1.61
   R-3-hydroxypalmitoyl-acyl-carrierprotein- <=> H2O + (2E)-Hexadecenoyl-[acp]  (cytosol)

10. dodecanoyl-[acyl-carrier-protein]:malonyl-[acyl-carrier-protein] (rxn05345), EC 2.3.1.41, 2.3.1.85, 2.3.1.86, 2.3.1.179, 2.3.1.180
   H+ + Dodecanoyl-ACP + Malonyl-acyl-carrierprotein- => CO2 + 3-oxotetradecanoyl-acp + ACP  (cytosol)

11. (3R)-3-Hydroxytetradecanoyl-[acyl-carrier-protein]:NADP+ (rxn05342), EC 1.1.1.100, 2.3.1.85, 2.3.1.86
   NADPH + H+ + 3-oxotetradecanoyl-acp => NADP + HMA  (cytosol)

12. (3R)-3-Hydroxypalmitoyl-[acyl-carrier-protein] hydro-lyase (rxn05335), EC 2.3.1.85, 2.3.1.86, 4.2.1.61
   HMA <=> H2O + (2E)-Tetradecenoyl-[acp]  (cytosol)

13. butyryl-[acyl-carrier protein]:malonyl-[acyl-carrier-protein] (rxn05346), EC 2.3.1.41, 2.3.1.85, 2.3.1.86, 2.3.1.179, 2.3.1.180
   H+ + Butyryl-ACP + Malonyl-acyl-carrierprotein- => CO2 + 3-Oxohexanoyl-[acp] + ACP  (cytosol)

14. (3R)-3-Hydroxyhexanoyl-[acyl-carrier-protein]:NADP+ oxidoreductase (rxn05337), EC 1.1.1.100, 2.3.1.85, 2.3.1.86
   NADPH + H+ + 3-Oxohexanoyl-[acp] => NADP + D-3-Hydroxyhexanoyl-[acp]  (cytosol)

15. (3R)-3-Hydroxybutanoyl-[acyl-carrier-protein] hydro-lyase (rxn05330), EC 2.3.1.85, 2.3.1.86, 4.2.1.58
   D-3-Hydroxyhexanoyl-[acp] <=> H2O + (2E)-Hexenoyl-[acp]  (cytosol)

16. Acyl-[acyl-carrier-protein]:malonyl-[acyl-carrier-protein] (rxn05347), EC 2.3.1.41, 2.3.1.85, 2.3.1.86, 2.3.1.179, 2.3.1.180
   H+ + Malonyl-acyl-carrierprotein- + Acetyl-ACP => CO2 + Acetoacetyl-ACP + ACP  (cytosol)

17. Decanoyl-[acyl-carrier protein]:malonyl-[acyl-carrier-protein] (rxn05348), EC 2.3.1.41, 2.3.1.85, 2.3.1.86, 2.3.1.179, 2.3.1.180
   H+ + Decanoyl-ACP + Malonyl-acyl-carrierprotein- => CO2 + 3-oxododecanoyl-acp + ACP  (cytosol)

18. (3R)-3-Hydroxydodecanoyl-[acyl-carrier-protein]:NADP+ oxidoreductase (rxn05340), EC 1.1.1.100, 2.3.1.85, 2.3.1.86
   NADPH + H+ + 3-oxododecanoyl-acp => NADP + D-3-Hydroxydodecanoyl-[acp]  (cytosol)

19. (3R)-3-Hydroxybutanoyl-[acyl-carrier-protein] hydro-lyase (rxn05331), EC 2.3.1.85, 2.3.1.86, 4.2.1.58, 4.2.1.60, 4.2.1.61
   D-3-Hydroxydodecanoyl-[acp] <=> H2O + (2E)-Dodecenoyl-[acp]  (cytosol)

20. hexanoyl-[acyl-carrier protein]:malonyl-[acyl-carrier-protein] (rxn05350), EC 2.3.1.41, 2.3.1.85, 2.3.1.86, 2.3.1.179, 2.3.1.180
   H+ + Hexanoyl-ACP + Malonyl-acyl-carrierprotein- => CO2 + 3-oxooctanoyl-acp + ACP  (cytosol)

21. (3R)-3-Hydroxyoctanoyl-[acyl-carrier-protein]:NADP+ oxidoreductase (rxn05341), EC 1.1.1.100, 2.3.1.85, 2.3.1.86
   NADPH + H+ + 3-oxooctanoyl-acp => NADP + (R)-3-Hydroxyoctanoyl-[acyl-carrier protein]  (cytosol)

22. (3R)-3-Hydroxybutanoyl-[acyl-carrier-protein] hydro-lyase (rxn05334), EC 2.3.1.85, 2.3.1.86, 4.2.1.58, 4.2.1.59, 4.2.1.61
   (R)-3-Hydroxyoctanoyl-[acyl-carrier protein] <=> H2O + (2E)-Octenoyl-[acp]  (cytosol)

23. Dodecanoyl-[acyl-carrier-protein] hydrolase (rxn06556), EC 3.1.2.21, 3.1.2.14
   H2O + Dodecanoyl-ACP => H+ + ddca + ACP  (cytosol)

24. 3oxoacyl-acp reductase (c18:0) (rxn07577), EC 1.1.1.100
   NADPH + H+ + 3-Oxostearoyl-[acp] => NADP + 3-Hydroxystearoyl-[acp]  (cytosol)

25. 3hydroxyacyl-acp dehydratase (c18:0) (rxn07578), EC 4.2.1.-
   H2O + (2E)-Octadecenoyl-[acp] => 3-Hydroxystearoyl-[acp]  (cytosol)

26. fatty-acyl-ACP hydrolase (rxn08433), EC 3.1.2.14, 3.1.2.-
   H2O + Decanoyl-ACP => H+ + Decanoate + ACP  (cytosol)

27. fatty-acyl-ACP hydrolase (rxn08438), EC 3.1.2.14, 3.1.2.-
   H2O + Octanoyl-ACP => H+ + octanoate + ACP  (cytosol)